Regulon: FANhyb_rscf00000084.1.g00019.1 targets
Species: Fragaria x ananassa
Database: PlantRegMap
Method: promoter scan with the factor's binding motif, no further support

Genes with the motif in their promoter (556):
FANhyb_rscf00000035.1.g00009.1 FANhyb_icon00003649_a.1.g00001.1 FANhyb_rscf00002340.1.g00002.1 FANhyb_rscf00000588.1.g00003.1 FANhyb_rscf00000255.1.g00012.1 FANhyb_rscf00003964.1.g00001.1 FANhyb_rscf00000988.1.g00004.1 FANhyb_icon00000773_a.1.g00001.1 FANhyb_rscf00000824.1.g00006.1 FANhyb_rscf00001347.1.g00003.1 FANhyb_rscf00000176.1.g00014.1 FANhyb_rscf00002289.1.g00001.1 FANhyb_icon00018413_a.1.g00001.1 FANhyb_rscf00000041.1.g00025.1 FANhyb_rscf00000120.1.g00003.1 FANhyb_rscf00006266.1.g00001.1 FANhyb_icon00010060_a.1.g00001.1 FANhyb_icon00019570_a.1.g00001.1 FANhyb_rscf00000404.1.g00013.1 FANhyb_rscf00002184.1.g00002.1 FANhyb_rscf00002536.1.g00002.1 FANhyb_rscf00001707.1.g00003.1 FANhyb_rscf00000565.1.g00001.1 FANhyb_rscf00000439.1.g00005.1 FANhyb_rscf00000545.1.g00003.1
FANhyb_rscf00000590.1.g00009.1 FANhyb_rscf00000460.1.g00007.1 FANhyb_rscf00003313.1.g00001.1 FANhyb_rscf00000020.1.g00033.1 FANhyb_rscf00000584.1.g00002.1 FANhyb_rscf00000003.1.g00001.1 FANhyb_rscf00000161.1.g00018.1 FANhyb_rscf00000173.1.g00006.1 FANhyb_rscf00000457.1.g00001.1 FANhyb_icon00015810_a.1.g00001.1 FANhyb_rscf00000403.1.g00002.1 FANhyb_rscf00000071.1.g00014.1 FANhyb_rscf00002872.1.g00002.1 FANhyb_rscf00000818.1.g00005.1 FANhyb_rscf00000324.1.g00006.1 FANhyb_icon00019362_a.1.g00001.1 FANhyb_rscf00000745.1.g00005.1 FANhyb_rscf00000161.1.g00019.1 FANhyb_rscf00000228.1.g00001.1 FANhyb_rscf00000140.1.g00004.1 FANhyb_rscf00000299.1.g00002.1 FANhyb_icon15126837_s.1.g00001.1 FANhyb_rscf00000040.1.g00011.1 FANhyb_icon00014522_a.1.g00001.1 FANhyb_rscf00001896.1.g00001.1
FANhyb_rscf00001526.1.g00003.1 FANhyb_rscf00000936.1.g00007.1 FANhyb_rscf00001117.1.g00004.1 FANhyb_rscf00000092.1.g00008.1 FANhyb_icon00004495_a.1.g00002.1 FANhyb_rscf00000957.1.g00005.1 FANhyb_rscf00001209.1.g00003.1 FANhyb_rscf00001090.1.g00001.1 FANhyb_rscf00000026.1.g00001.1 FANhyb_rscf00000986.1.g00005.1 FANhyb_rscf00000070.1.g00012.1 FANhyb_rscf00000745.1.g00004.1 FANhyb_rscf00001008.1.g00004.1 FANhyb_icon00001179_a.1.g00001.1 FANhyb_rscf00000573.1.g00005.1 FANhyb_rscf00001075.1.g00003.1 FANhyb_rscf00000302.1.g00003.1 FANhyb_rscf00000699.1.g00006.1 FANhyb_rscf00005059.1.g00002.1 FANhyb_rscf00001623.1.g00003.1 FANhyb_rscf00003882.1.g00001.1 FANhyb_rscf00005455.1.g00001.1 FANhyb_icon00018742_a.1.g00001.1 FANhyb_rscf00003820.1.g00001.1 FANhyb_rscf00001439.1.g00003.1
FANhyb_rscf00000013.1.g00014.1 FANhyb_rscf00000313.1.g00014.1 FANhyb_rscf00006734.1.g00001.1 FANhyb_rscf00001594.1.g00002.1 FANhyb_rscf00001038.1.g00003.1 FANhyb_rscf00004488.1.g00001.1 FANhyb_rscf00000009.1.g00020.1 FANhyb_rscf00000836.1.g00004.1 FANhyb_icon00011407_a.1.g00001.1 FANhyb_rscf00000746.1.g00003.1 FANhyb_rscf00000763.1.g00002.1 FANhyb_rscf00002201.1.g00001.1 FANhyb_rscf00005956.1.g00001.1 FANhyb_rscf00000006.1.g00026.1 FANhyb_rscf00000361.1.g00004.1 FANhyb_rscf00000662.1.g00001.1 FANhyb_rscf00000173.1.g00007.1 FANhyb_rscf00002139.1.g00002.1 FANhyb_rscf00000032.1.g00024.1 FANhyb_icon00018726_a.1.g00001.1 FANhyb_rscf00000257.1.g00002.1 FANhyb_rscf00000110.1.g00014.1 FANhyb_rscf00000294.1.g00012.1 FANhyb_icon00039877_a.1.g00001.1 FANhyb_icon00015436_a.1.g00001.1
FANhyb_rscf00000728.1.g00003.1 FANhyb_rscf00004782.1.g00001.1 FANhyb_icon00005401_a.1.g00001.1 FANhyb_rscf00000106.1.g00023.1 FANhyb_rscf00004793.1.g00001.1 FANhyb_rscf00000070.1.g00015.1 FANhyb_rscf00000037.1.g00012.1 FANhyb_rscf00002858.1.g00001.1 FANhyb_rscf00000426.1.g00005.1 FANhyb_rscf00006912.1.g00001.1 FANhyb_rscf00000966.1.g00003.1 FANhyb_rscf00000383.1.g00003.1 FANhyb_icon15202395_s.1.g00001.1 FANhyb_icon00012078_a.1.g00001.1 FANhyb_rscf00007039.1.g00001.1 FANhyb_rscf00000054.1.g00019.1 FANhyb_rscf00000749.1.g00005.1 FANhyb_icon00046882_a.1.g00001.1 FANhyb_rscf00002782.1.g00002.1 FANhyb_rscf00004383.1.g00001.1 FANhyb_rscf00000248.1.g00008.1 FANhyb_rscf00003554.1.g00001.1 FANhyb_rscf00002605.1.g00001.1 FANhyb_rscf00001009.1.g00005.1 FANhyb_rscf00000578.1.g00003.1
FANhyb_rscf00000194.1.g00018.1 FANhyb_icon00004313_a.1.g00001.1 FANhyb_icon20400535_s.1.g00001.1 FANhyb_rscf00000119.1.g00012.1 FANhyb_icon00011926_a.1.g00001.1 FANhyb_rscf00000240.1.g00012.1 FANhyb_icon00006319_a.1.g00001.1 FANhyb_icon00014254_a.1.g00001.1 FANhyb_rscf00000016.1.g00004.1 FANhyb_icon00002839_a.1.g00001.1 FANhyb_rscf00000194.1.g00016.1 FANhyb_rscf00000380.1.g00006.1 FANhyb_rscf00001781.1.g00001.1 FANhyb_rscf00002686.1.g00002.1 FANhyb_rscf00000081.1.g00001.1 FANhyb_icon00001856_a.1.g00001.1 FANhyb_rscf00000337.1.g00002.1 FANhyb_icon00012367_a.1.g00001.1 FANhyb_rscf00007344.1.g00001.1 FANhyb_rscf00000426.1.g00004.1 FANhyb_rscf00002108.1.g00002.1 FANhyb_icon00021420_a.1.g00001.1 FANhyb_icon00021795_a.1.g00001.1 FANhyb_icon00011673_a.1.g00001.1 FANhyb_icon00003199_a.1.g00001.1
FANhyb_rscf00000367.1.g00003.1 FANhyb_rscf00001954.1.g00001.1 FANhyb_icon00011646_a.1.g00001.1 FANhyb_rscf00002023.1.g00002.1 FANhyb_rscf00000329.1.g00002.1 FANhyb_rscf00001700.1.g00003.1 FANhyb_rscf00000371.1.g00001.1 FANhyb_rscf00003171.1.g00001.1 FANhyb_rscf00000614.1.g00004.1 FANhyb_rscf00001025.1.g00006.1 FANhyb_rscf00000005.1.g00044.1 FANhyb_rscf00002304.1.g00001.1 FANhyb_rscf00004987.1.g00001.1 FANhyb_icon00004158_a.1.g00001.1 FANhyb_rscf00003505.1.g00001.1 FANhyb_rscf00002033.1.g00001.1 FANhyb_icon00037562_a.1.g00001.1 FANhyb_rscf00002313.1.g00001.1 FANhyb_rscf00001075.1.g00004.1 FANhyb_icon00026098_a.1.g00001.1 FANhyb_icon00003240_a.1.g00001.1 FANhyb_rscf00004121.1.g00002.1 FANhyb_icon00023645_a.1.g00001.1 FANhyb_rscf00000421.1.g00002.1 FANhyb_icon00008083_a.1.g00001.1
FANhyb_rscf00000096.1.g00003.1 FANhyb_rscf00004418.1.g00002.1 FANhyb_rscf00002068.1.g00002.1 FANhyb_icon00001337_a.1.g00001.1 FANhyb_rscf00000031.1.g00003.1 FANhyb_rscf00000474.1.g00008.1 FANhyb_rscf00001504.1.g00002.1 FANhyb_rscf00003024.1.g00001.1 FANhyb_rscf00001383.1.g00002.1 FANhyb_rscf00000463.1.g00001.1 FANhyb_rscf00000709.1.g00005.1 FANhyb_icon00020341_a.1.g00002.1 FANhyb_rscf00000035.1.g00010.1 FANhyb_icon00045829_a.1.g00001.1 FANhyb_rscf00001594.1.g00003.1 FANhyb_rscf00000171.1.g00005.1 FANhyb_rscf00000062.1.g00019.1 FANhyb_rscf00000007.1.g00013.1 FANhyb_icon00005321_a.1.g00001.1 FANhyb_rscf00001045.1.g00005.1 FANhyb_icon00017281_a.1.g00001.1 FANhyb_icon00003564_a.1.g00001.1 FANhyb_rscf00000336.1.g00009.1 FANhyb_rscf00000020.1.g00023.1 FANhyb_rscf00000174.1.g00010.1
FANhyb_rscf00003353.1.g00001.1 FANhyb_rscf00000110.1.g00002.1 FANhyb_rscf00000055.1.g00007.1 FANhyb_rscf00000573.1.g00002.1 FANhyb_rscf00003202.1.g00001.1 FANhyb_rscf00000584.1.g00001.1 FANhyb_rscf00000668.1.g00002.1 FANhyb_rscf00000872.1.g00008.1 FANhyb_rscf00002711.1.g00001.1 FANhyb_rscf00000900.1.g00007.1 FANhyb_rscf00000454.1.g00001.1 FANhyb_rscf00005800.1.g00001.1 FANhyb_rscf00000082.1.g00018.1 FANhyb_rscf00000467.1.g00008.1 FANhyb_rscf00000455.1.g00001.1 FANhyb_iscf00393793_1_s.1.g00001.1 FANhyb_rscf00000854.1.g00009.1 FANhyb_icon00003585_a.1.g00001.1 FANhyb_rscf00000248.1.g00003.1 FANhyb_icon00008780_a.1.g00001.1 FANhyb_rscf00000372.1.g00007.1 FANhyb_rscf00001313.1.g00004.1 FANhyb_rscf00003274.1.g00001.1 FANhyb_rscf00000138.1.g00016.1 FANhyb_rscf00000325.1.g00006.1
FANhyb_rscf00001508.1.g00001.1 FANhyb_rscf00000813.1.g00002.1 FANhyb_rscf00000026.1.g00030.1 FANhyb_icon00000446_a.1.g00001.1 FANhyb_rscf00001064.1.g00002.1 FANhyb_rscf00000094.1.g00025.1 FANhyb_rscf00000245.1.g00005.1 FANhyb_rscf00007413.1.g00001.1 FANhyb_icon00005053_a.1.g00001.1 FANhyb_icon00019402_a.1.g00001.1 FANhyb_rscf00000876.1.g00004.1 FANhyb_rscf00000749.1.g00004.1 FANhyb_rscf00000534.1.g00003.1 FANhyb_icon00008750_a.1.g00001.1 FANhyb_rscf00000202.1.g00009.1 FANhyb_rscf00000454.1.g00006.1 FANhyb_rscf00000325.1.g00004.1 FANhyb_rscf00000135.1.g00009.1 FANhyb_icon00013543_a.1.g00001.1 FANhyb_rscf00000065.1.g00021.1 FANhyb_rscf00001538.1.g00002.1 FANhyb_icon00023086_a.1.g00001.1 FANhyb_rscf00000793.1.g00003.1 FANhyb_rscf00002615.1.g00002.1 FANhyb_rscf00000016.1.g00013.1
FANhyb_icon00038233_a.1.g00001.1 FANhyb_rscf00000356.1.g00013.1 FANhyb_rscf00000021.1.g00032.1 FANhyb_rscf00000092.1.g00007.1 FANhyb_rscf00000884.1.g00005.1 FANhyb_rscf00007115.1.g00001.1 FANhyb_rscf00005002.1.g00001.1 FANhyb_rscf00000559.1.g00003.1 FANhyb_rscf00000328.1.g00006.1 FANhyb_rscf00000270.1.g00016.1 FANhyb_rscf00006795.1.g00001.1 FANhyb_icon00005975_a.1.g00001.1 FANhyb_rscf00000151.1.g00015.1 FANhyb_icon00006515_a.1.g00001.1 FANhyb_rscf00000106.1.g00014.1 FANhyb_rscf00000121.1.g00012.1 FANhyb_rscf00000543.1.g00010.1 FANhyb_rscf00000246.1.g00010.1 FANhyb_rscf00000296.1.g00013.1 FANhyb_rscf00000019.1.g00005.1 FANhyb_rscf00000369.1.g00004.1 FANhyb_rscf00001848.1.g00001.1 FANhyb_iscf00236935_s.1.g00001.1 FANhyb_rscf00006155.1.g00001.1 FANhyb_icon00001195_a.1.g00001.1
FANhyb_icon00000805_a.1.g00001.1 FANhyb_icon00007408_a.1.g00001.1 FANhyb_rscf00001765.1.g00001.1 FANhyb_rscf00001974.1.g00001.1 FANhyb_rscf00000058.1.g00011.1 FANhyb_rscf00005256.1.g00001.1 FANhyb_rscf00000598.1.g00002.1 FANhyb_rscf00000452.1.g00004.1 FANhyb_icon00042102_a.1.g00001.1 FANhyb_rscf00000031.1.g00017.1 FANhyb_rscf00001309.1.g00003.1 FANhyb_rscf00000282.1.g00011.1 FANhyb_rscf00002042.1.g00001.1 FANhyb_rscf00000340.1.g00008.1 FANhyb_rscf00000249.1.g00006.1 FANhyb_rscf00000556.1.g00003.1 FANhyb_rscf00000449.1.g00001.1 FANhyb_icon00003801_a.1.g00001.1 FANhyb_rscf00000542.1.g00008.1 FANhyb_icon00011798_a.1.g00001.1 FANhyb_rscf00001892.1.g00002.1 FANhyb_rscf00000037.1.g00031.1 FANhyb_icon00029109_a.1.g00001.1 FANhyb_rscf00005248.1.g00001.1 FANhyb_icon00022873_a.1.g00001.1
FANhyb_rscf00001773.1.g00001.1 FANhyb_rscf00000906.1.g00003.1 FANhyb_rscf00001003.1.g00005.1 FANhyb_icon00005307_a.1.g00001.1 FANhyb_rscf00000507.1.g00003.1 FANhyb_icon00005867_a.1.g00001.1 FANhyb_rscf00000166.1.g00004.1 FANhyb_icon00004164_a.1.g00001.1 FANhyb_icon00013908_a.1.g00001.1 FANhyb_rscf00000513.1.g00008.1 FANhyb_icon00004771_a.1.g00001.1 FANhyb_rscf00000349.1.g00003.1 FANhyb_rscf00000991.1.g00001.1 FANhyb_rscf00000057.1.g00001.1 FANhyb_rscf00001661.1.g00002.1 FANhyb_rscf00001418.1.g00002.1 FANhyb_rscf00000251.1.g00012.1 FANhyb_rscf00007292.1.g00001.1 FANhyb_rscf00000621.1.g00003.1 FANhyb_rscf00000053.1.g00014.1 FANhyb_rscf00001103.1.g00001.1 FANhyb_rscf00004226.1.g00001.1 FANhyb_rscf00000360.1.g00005.1 FANhyb_rscf00007150.1.g00001.1 FANhyb_rscf00001390.1.g00001.1
FANhyb_rscf00000062.1.g00013.1 FANhyb_rscf00001305.1.g00002.1 FANhyb_rscf00000520.1.g00006.1 FANhyb_rscf00001823.1.g00001.1 FANhyb_rscf00000931.1.g00005.1 FANhyb_rscf00000712.1.g00006.1 FANhyb_rscf00002524.1.g00002.1 FANhyb_rscf00000151.1.g00012.1 FANhyb_rscf00000003.1.g00018.1 FANhyb_rscf00000017.1.g00031.1 FANhyb_rscf00003212.1.g00001.1 FANhyb_rscf00005059.1.g00001.1 FANhyb_rscf00001899.1.g00002.1 FANhyb_rscf00001926.1.g00003.1 FANhyb_icon17716299_o.1.g00001.1 FANhyb_rscf00000120.1.g00007.1 FANhyb_rscf00007531.1.g00001.1 FANhyb_rscf00000234.1.g00010.1 FANhyb_icon18803741_o.1.g00001.1 FANhyb_icon00004426_a.1.g00001.1 FANhyb_rscf00001082.1.g00002.1 FANhyb_rscf00000215.1.g00001.1 FANhyb_rscf00000679.1.g00003.1 FANhyb_rscf00004445.1.g00001.1 FANhyb_icon00021085_a.1.g00001.1
FANhyb_rscf00000259.1.g00004.1 FANhyb_icon00002420_a.1.g00001.1 FANhyb_rscf00004607.1.g00001.1 FANhyb_icon00019746_a.1.g00001.1 FANhyb_rscf00005293.1.g00001.1 FANhyb_icon00004298_a.1.g00001.1 FANhyb_icon00001720_a.1.g00001.1 FANhyb_rscf00002942.1.g00001.1 FANhyb_icon00018071_a.1.g00001.1 FANhyb_rscf00001652.1.g00002.1 FANhyb_rscf00000850.1.g00005.1 FANhyb_rscf00001621.1.g00001.1 FANhyb_rscf00002201.1.g00002.1 FANhyb_rscf00002370.1.g00001.1 FANhyb_rscf00000182.1.g00002.1 FANhyb_rscf00000006.1.g00004.1 FANhyb_rscf00001280.1.g00003.1 FANhyb_rscf00000014.1.g00008.1 FANhyb_rscf00000405.1.g00003.1 FANhyb_rscf00001178.1.g00002.1 FANhyb_icon00009296_a.1.g00001.1 FANhyb_rscf00001666.1.g00002.1 FANhyb_rscf00002313.1.g00002.1 FANhyb_rscf00001669.1.g00002.1 FANhyb_rscf00001651.1.g00001.1
FANhyb_rscf00000057.1.g00017.1 FANhyb_rscf00007329.1.g00001.1 FANhyb_rscf00002143.1.g00001.1 FANhyb_rscf00000047.1.g00015.1 FANhyb_rscf00001142.1.g00003.1 FANhyb_rscf00002140.1.g00002.1 FANhyb_icon00020849_a.1.g00001.1 FANhyb_rscf00000921.1.g00004.1 FANhyb_rscf00000811.1.g00004.1 FANhyb_icon00000465_a.1.g00001.1 FANhyb_rscf00000007.1.g00004.1 FANhyb_rscf00001917.1.g00002.1 FANhyb_rscf00004456.1.g00001.1 FANhyb_rscf00000099.1.g00015.1 FANhyb_rscf00000556.1.g00004.1 FANhyb_icon00003811_a.1.g00001.1 FANhyb_icon00015176_a.1.g00001.1 FANhyb_rscf00000161.1.g00006.1 FANhyb_rscf00003158.1.g00001.1 FANhyb_rscf00002800.1.g00002.1 FANhyb_rscf00004483.1.g00001.1 FANhyb_rscf00000384.1.g00009.1 FANhyb_icon17729019_s.1.g00001.1 FANhyb_icon00003086_a.1.g00001.1 FANhyb_rscf00000020.1.g00014.1
FANhyb_rscf00000329.1.g00011.1 FANhyb_icon00020907_a.1.g00001.1 FANhyb_rscf00002751.1.g00002.1 FANhyb_icon00030020_a.1.g00001.1 FANhyb_rscf00001406.1.g00001.1 FANhyb_rscf00005434.1.g00001.1 FANhyb_rscf00007581.1.g00001.1 FANhyb_icon00000698_a.1.g00001.1 FANhyb_rscf00000323.1.g00015.1 FANhyb_icon00044428_a.1.g00001.1 FANhyb_rscf00006399.1.g00001.1 FANhyb_rscf00000607.1.g00007.1 FANhyb_rscf00001160.1.g00001.1 FANhyb_rscf00000070.1.g00010.1 FANhyb_icon00000787_a.1.g00001.1 FANhyb_icon18525025_s.1.g00001.1 FANhyb_icon00009698_a.1.g00001.1 FANhyb_rscf00000758.1.g00006.1 FANhyb_rscf00000191.1.g00012.1 FANhyb_rscf00000012.1.g00022.1 FANhyb_rscf00000071.1.g00013.1 FANhyb_rscf00000001.1.g00033.1 FANhyb_icon00015482_a.1.g00001.1 FANhyb_rscf00000250.1.g00007.1 FANhyb_rscf00000106.1.g00013.1
FANhyb_rscf00000513.1.g00007.1 FANhyb_icon00013267_a.1.g00001.1 FANhyb_rscf00000812.1.g00004.1 FANhyb_icon00003681_a.1.g00001.1 FANhyb_icon00004458_a.1.g00001.1 FANhyb_rscf00000054.1.g00021.1 FANhyb_icon00000809_a.1.g00001.1 FANhyb_rscf00000020.1.g00009.1 FANhyb_rscf00000567.1.g00004.1 FANhyb_rscf00001428.1.g00001.1 FANhyb_rscf00000207.1.g00001.1 FANhyb_icon00030527_a.1.g00001.1 FANhyb_rscf00000151.1.g00016.1 FANhyb_rscf00000282.1.g00012.1 FANhyb_rscf00000011.1.g00022.1 FANhyb_rscf00000385.1.g00003.1 FANhyb_rscf00000256.1.g00007.1 FANhyb_rscf00000354.1.g00006.1 FANhyb_icon00004633_a.1.g00001.1 FANhyb_rscf00000436.1.g00003.1 FANhyb_rscf00000005.1.g00020.1 FANhyb_icon19490073_s.1.g00001.1 FANhyb_rscf00000059.1.g00003.1 FANhyb_rscf00000708.1.g00003.1 FANhyb_rscf00000294.1.g00002.1
FANhyb_icon00000764_a.1.g00001.1 FANhyb_rscf00000931.1.g00006.1 FANhyb_icon00007190_a.1.g00001.1 FANhyb_icon00005372_a.1.g00001.1 FANhyb_rscf00000787.1.g00007.1 FANhyb_rscf00000012.1.g00021.1 FANhyb_icon00014399_a.1.g00001.1 FANhyb_rscf00002943.1.g00001.1 FANhyb_rscf00002753.1.g00001.1 FANhyb_rscf00005407.1.g00001.1 FANhyb_rscf00000397.1.g00008.1 FANhyb_rscf00000392.1.g00007.1 FANhyb_rscf00005343.1.g00001.1 FANhyb_icon19318859_s.1.g00001.1 FANhyb_icon00009917_a.1.g00001.1 FANhyb_rscf00000006.1.g00031.1 FANhyb_rscf00006755.1.g00001.1 FANhyb_rscf00000178.1.g00013.1 FANhyb_rscf00001847.1.g00001.1 FANhyb_rscf00002335.1.g00001.1 FANhyb_rscf00003874.1.g00001.1 FANhyb_rscf00000174.1.g00009.1 FANhyb_rscf00000042.1.g00002.1 FANhyb_rscf00000242.1.g00002.1 FANhyb_rscf00002778.1.g00001.1
FANhyb_rscf00001501.1.g00002.1 FANhyb_rscf00002237.1.g00002.1 FANhyb_rscf00001040.1.g00003.1 FANhyb_rscf00006088.1.g00001.1 FANhyb_rscf00005783.1.g00001.1 FANhyb_rscf00006095.1.g00001.1 FANhyb_icon00045459_a.1.g00001.1 FANhyb_rscf00000165.1.g00002.1 FANhyb_rscf00000794.1.g00001.1 FANhyb_rscf00006510.1.g00001.1 FANhyb_rscf00000246.1.g00001.1 FANhyb_rscf00000249.1.g00005.1 FANhyb_icon00008218_a.1.g00001.1 FANhyb_icon00006910_a.1.g00001.1 FANhyb_icon00002456_a.1.g00001.1 FANhyb_rscf00001472.1.g00001.1 FANhyb_rscf00006289.1.g00001.1 FANhyb_rscf00000314.1.g00004.1 FANhyb_rscf00001621.1.g00003.1 FANhyb_rscf00000749.1.g00003.1 FANhyb_rscf00002870.1.g00002.1 FANhyb_rscf00000008.1.g00048.1 FANhyb_rscf00000814.1.g00007.1 FANhyb_icon00014813_a.1.g00001.1 FANhyb_rscf00001297.1.g00002.1
FANhyb_rscf00002655.1.g00001.1 FANhyb_rscf00006953.1.g00001.1 FANhyb_icon00025718_a.1.g00001.1 FANhyb_rscf00000019.1.g00011.1 FANhyb_rscf00001412.1.g00002.1 FANhyb_icon00003454_a.1.g00001.1 FANhyb_rscf00000502.1.g00003.1 FANhyb_rscf00000545.1.g00004.1 FANhyb_rscf00001669.1.g00003.1 FANhyb_rscf00001363.1.g00001.1 FANhyb_rscf00000001.1.g00008.1 FANhyb_rscf00000330.1.g00001.1 FANhyb_rscf00006634.1.g00001.1 FANhyb_rscf00000452.1.g00002.1 FANhyb_rscf00005579.1.g00001.1 FANhyb_icon00003680_a.1.g00001.1 FANhyb_icon00049144_a.1.g00001.1 FANhyb_rscf00001360.1.g00002.1 FANhyb_rscf00001628.1.g00002.1 FANhyb_rscf00000631.1.g00002.1 FANhyb_rscf00000825.1.g00003.1 FANhyb_rscf00000024.1.g00032.1 FANhyb_icon00003283_a.1.g00001.1 FANhyb_icon18525027_s.1.g00001.1 FANhyb_rscf00000452.1.g00001.1
FANhyb_rscf00000831.1.g00009.1 FANhyb_rscf00001168.1.g00003.1 FANhyb_icon00000073_a.1.g00001.1 FANhyb_rscf00000244.1.g00015.1 FANhyb_rscf00000142.1.g00002.1 FANhyb_icon00013099_a.1.g00001.1 FANhyb_icon00024792_a.1.g00001.1 FANhyb_rscf00001064.1.g00007.1 FANhyb_rscf00000221.1.g00006.1 FANhyb_icon00024753_a.1.g00001.1 FANhyb_rscf00006181.1.g00002.1 FANhyb_rscf00000713.1.g00002.1 FANhyb_rscf00003059.1.g00001.1 FANhyb_rscf00001403.1.g00001.1 FANhyb_rscf00007133.1.g00001.1 FANhyb_rscf00000252.1.g00012.1 FANhyb_rscf00001496.1.g00002.1 FANhyb_rscf00000231.1.g00005.1 FANhyb_rscf00000143.1.g00007.1 FANhyb_icon00005149_a.1.g00001.1 FANhyb_rscf00004425.1.g00001.1 FANhyb_icon00011436_a.1.g00001.1 FANhyb_rscf00000280.1.g00011.1 FANhyb_icon00014251_a.1.g00001.1 FANhyb_icon00018773_a.1.g00001.1
FANhyb_rscf00000171.1.g00006.1 FANhyb_icon00036936_a.1.g00001.1 FANhyb_rscf00002687.1.g00001.1 FANhyb_rscf00000452.1.g00003.1 FANhyb_icon00012577_a.1.g00001.1 FANhyb_rscf00001990.1.g00002.1
